Sulfur metabolism - Corynebacterium mustelae
KEGG pathway cmv00920
Organism: Corynebacterium mustelae (Prokaryotes > Bacteria > Actinomycetota > Corynebacterium)
Derived from the reference map by orthology, which does not show that the pathway is active here.
Class: Metabolism > Energy metabolism

[Cysteine biosynthesis, serine => cysteine (module M00021, complete in this genome)]
1) L-Serine => O-Acetyl-L-serine. L-Serine + Acetyl-CoA <=> O-Acetyl-L-serine + CoA (R00586, EC 2.3.1.30). Catalysed by serine O-acetyltransferase: cysE (CMUST_12750).
2) O-Acetyl-L-serine + Hydrogen sulfide => L-Cysteine. O-Acetyl-L-serine + Hydrogen sulfide <=> L-Cysteine + Acetate (R00897, EC 2.5.1.47). Catalysed by cysteine synthase: cysK (CMUST_12745).

[Assimilatory sulfate reduction, sulfate => H2S (module M00176, partly present)]
1) Sulfate <=> Adenylyl sulfate. ATP + Sulfate <=> Diphosphate + Adenylyl sulfate (R00529, EC 2.7.7.4). Catalysed by sulfate adenylyltransferase subunit 1: CMUST_13860; sulfate adenylyltransferase subunit 2: mmcV (CMUST_13865).
2) Adenylyl sulfate => 3'-Phosphoadenylyl sulfate. Reaction R00509. No gene is listed for this step.
3) 3'-Phosphoadenylyl sulfate => Sulfite. Thioredoxin + 3'-Phosphoadenylyl sulfate <=> Thioredoxin disulfide + Sulfite + Adenosine 3',5'-bisphosphate (R02021, EC 1.8.4.8). Catalysed by phosphoadenosine phosphosulfate reductase: cysH (CMUST_13870).
4) Sulfite <=> Hydrogen sulfide. Hydrogen sulfide + 6 Oxidized ferredoxin + 3 H2O <=> Sulfite + 6 Reduced ferredoxin + 6 H+ (R00859, EC 1.8.7.1). Catalysed by sulfite reductase (ferredoxin): sir2 (CMUST_13880).

[Further reactions]
  3'-Phosphoadenylyl sulfate => Adenylyl sulfate. 3'-Phosphoadenylyl sulfate + H2O <=> Adenylyl sulfate + Orthophosphate (R00508, EC 3.1.3.7). Catalysed by 3'(2'), 5'-bisphosphate nucleotidase: cysQ (CMUST_04835); bifunctional oligoribonuclease and PAP phosphatase NrnA: CMUST_09300.
  O-Succinyl-L-homoserine + Hydrogen sulfide => Succinate + L-Homocysteine. O-Succinyl-L-homoserine + Hydrogen sulfide <=> L-Homocysteine + Succinate (R01288, EC 2.5.1.48). Catalysed by cystathionine gamma-synthase: metB (CMUST_12215).
  Thiosulfate => Sulfite. Thiosulfate + Cyanide ion <=> Sulfite + Thiocyanate (R01931, EC 2.8.1.1). Catalysed by thiosulfate/3-mercaptopyruvate sulfurtransferase: sseB (CMUST_13715), thtR (CMUST_03550).
  L-Homoserine => O-Succinyl-L-homoserine. Succinyl-CoA + L-Homoserine <=> CoA + O-Succinyl-L-homoserine (R01777, EC 2.3.1.46). Catalysed by homoserine O-acetyltransferase/O-succinyltransferase: metX (CMUST_03025).
  Alkanesulfonate => Sulfite. Alkanesulfonate + Reduced FMN + Oxygen <=> Aldehyde + FMN + Sulfite + H2O (R07210, EC 1.14.14.5). Catalysed by FMN reductase: CMUST_08660, CMUST_09680.
  Methanesulfonic acid => Sulfite. Methanesulfonic acid + Reduced FMN + Oxygen <=> FMN + Sulfite + H2O + Formaldehyde (R10206, EC 1.14.14.34, 1.14.14.5). Catalysed by FMN reductase: CMUST_08660, CMUST_09680.

[Modules complete in this genome]
  Cysteine biosynthesis, serine => cysteine (M00021)
